AGORA2 Helicobacter canadensis MIT 98 5491: genome-scale metabolic model of Helicobacter canadensis MIT 98 5491 (version 2.01)
AGORA2 reconstructs the metabolism of human-associated microbes: drafts from KBase/ModelSEED refined with the DEMETER pipeline (Heinken et al. 2023, PMID 36658342).

The model has 1054 reactions, 983 metabolites and 512 genes. Metabolites by compartment: cytoplasm 813, extracellular 85, periplasm 85.
Reactions are grouped by the subsystem they have in other AGORA2 strains.

Subsystems (reactions, genes):
- Transport, periplasmatic: 173, 0
- Glycerophospholipid metabolism: 155, 11
- Fatty acid synthesis: 120, 11
- Exchange/demand reaction: 102, 98
- Nucleotide interconversion: 43, 24
- Lipopolysaccharide biosynthesis: 30, 16
- Valine, leucine, and isoleucine metabolism: 23, 13
- Cell wall biosynthesis: 22, 16
- Ubiquinone and other terpenoid-quinone biosynthesis: 19, 12
- Peptide metabolism: 18, 4
- Biotin metabolism: 17, 9
- Folate metabolism: 17, 11
- Methionine and cysteine metabolism: 16, 15
- Respiration: 15, 6
- Glycolysis/gluconeogenesis: 14, 16
- Arginine and proline metabolism: 13, 11
- Citric acid cycle: 13, 13
- Terpenoid backbone biosynthesis: 13, 6
- Vitamin B2 metabolism: 12, 12
- CoA synthesis: 11, 9
- Purine synthesis: 11, 11
- Glycine, serine, alanine, and threonine metabolism: 11, 9
- NAD metabolism: 11, 9
- Histidine metabolism: 11, 9
- Phenylalanine metabolism: 11, 11
- Aminosugar metabolism: 10, 13
- Pyrimidine synthesis: 10, 14
- Lysine metabolism: 9, 9
- Tryptophan metabolism: 9, 12
- Pyruvate metabolism: 8, 13
- Alanine and aspartate metabolism: 8, 14
- Thiamine metabolism: 7, 11
- Pentose phosphate pathway: 7, 8
- Heme synthesis: 7, 6
- Vitamin B12 metabolism: 6, 1
- Urea cycle: 6, 6
- Vitamin B6 metabolism: 5, 4
- Pentose and glucuronate interconversions: 4, 5
- Glutamate metabolism: 4, 3
- Tyrosine metabolism: 4, 5
- Propanoate metabolism: 3, 4
- Fatty acid oxidation: 3, 5
- Tetrahydrobiopterin metabolism: 3, 2
- Pyrimidine catabolism: 3, 2
- ROS detoxification: 3, 6
- Butanoate metabolism: 2, 1
- Glutathione metabolism: 2, 4
- Cholesterol metabolism: 2, 2
- Fructose and mannose metabolism: 2, 2
- Glyoxylate and dicarboxylate metabolism: 2, 2
- Nucleotide sugar metabolism: 2, 3
- Galactose metabolism: 2, 3
- tRNA Charging: 2, 2
- Selenoamino acid metabolism: 2, 2
- Sulfur metabolism: 2, 5
- Others: 2, 3
- Unassigned: 2, 1
- Purine catabolism: 1, 1
- Nucleotide salvage pathway: 1, 2
- Beta-alanine metabolism: 1, 1
- Starch and sucrose metabolism: 1, 1
- Miscellaneous: 1, 1
- Biosynthesis of siderophore group nonribosomal peptides: 1, 1
- Inositol phosphate metabolism: 1, 1
- Oxidative phosphorylation: 1, 1
- Zeatin biosynthesis: 1, 1
- Reactions with no subsystem: 1, 0

Biomass reaction biomass345: 0.0030965 10-Formyltetrahydrofolate + 0.0030965 2-Demethylmenaquinone 8 + 0.0030965 5-Methyltetrahydrofolate + 0.0030965 acyl carrier protein + 0.025011 Peptidoglycan polymer (n subunits) + 0.0030965 Adenosylcobalamin + 0.42793 L-alanine + 0.0030965 S-Adenosyl-L-methionine + 0.2467 L-arginine + 0.20083 L-asparagine + 0.20083 L-aspartate + 40.1102 ATP + 0.0030965 calcium(2+) + 0.0030965 Chloride + 0.010648 cardiolipin (tetraoctadecanoyl, n-C18:0) + 0.010648 cardiolipin (14-methyl-hexadecanoyl, anteiso-C17) + 0.010648 cardiolipin (15-methyl-hexadecanoyl, iso-C17) + 0.0030965 Coenzyme A + 0.0030965 Co2+ + 0.025011 core oligosaccharide lipid A + 0.084104 CTP + 0.0030965 Cu2+ + 0.076146 L-cysteine + 0.016021 dATP + 0.016021 dCTP + 0.016021 dGTP + DNA replication + 0.02504 dTDP-L-rhamnose + 0.016021 dTTP + 0.0030965 Flavin adenine dinucleotide oxidized + 0.0030965 Fe2+ + 0.0030965 Fe3+ + 0.21909 L-glutamine + 0.21909 L-glutamate + 0.50987 Glycine + 0.0030965 Reduced glutathione + 0.13541 GTP + 35.5403 Water + 0.079264 L-histidine + 0.2418 L-isoleucine + 0.0030965 potassium + 0.02504 KDO(2)-lipid IV(A) with laurate + 0.37539 L-leucine + 0.28544 L-lysine + 0.1278 L-methionine + 0.0030965 magnesium + 0.0030965 Mn2+ + 0.0030965 Menaquinone 8 + 0.0030965 Nicotinamide adenine dinucleotide + 0.0030965 Nicotinamide adenine dinucleotide phosphate + 0.010648 phosphatidylethanolamine (dioctadecanoyl, n-C18:0) + 0.010648 Phosphatidylethanolamine (14-methyl-hexadecanoyl, anteiso-C17) + 0.010648 Phosphatidylethanolamine (15-methyl-hexadecanoyl, iso-C17) + 0.010648 Phosphatidylglycerol (dioctadecanoyl, n-C18:0) + 0.010648 Phosphatidylglycerol (14-methyl-hexadecanoyl, anteiso-C17) + 0.010648 Phosphatidylglycerol (15-methyl-hexadecanoyl, iso-C17) + 0.15452 L-phenylalanine + 0.0030965 Protoheme + 0.18435 L-proline + Protein biosynthesis + 0.0030965 Putrescine + 0.0030965 Pyridoxal 5-phosphate + 0.0030965 Ubiquinone-8 + 0.0030965 Riboflavin + RNA transcription + 0.17946 L-serine + 0.0030965 Siroheme + 0.0030965 sulfate + 0.0030965 Spermidine + 0.0030965 5,6,7,8-Tetrahydrofolate + 0.0030965 Thiamine diphosphate + 0.21107 L-threonine + 0.047202 L-tryptophan + 0.12068 L-tyrosine + 0.025011 Undecaprenyl diphosphate + 0.090832 UTP + 0.35223 L-valine + 0.0030965 Zinc => 0.025011 Peptidoglycan polymer (n-1 subunits) + 40 ADP + 0.0030965 apoprotein + Produced biomass + 0.0030965 Cobinamide + 0.0030965 5,6-Dimethylbenzimidazole + 40 proton + 39.9969 hydrogenphosphate + 0.4846 Diphosphate